Toluene degradation - Advenella alkanexedens
KEGG pathway aaln00623
Organism: Advenella alkanexedens (Prokaryotes > Bacteria > Betaproteobacteria > Advenella)
Genes are placed on KEGG's reference pathway by orthology. The organism may not use every step.
Class: Metabolism > Xenobiotics biodegradation and metabolism

Reactions
  4-Methylcatechol => 3-Methyl-cis,cis-hexadienedioate. 4-Methylcatechol + Oxygen <=> 3-Methyl-cis,cis-hexadienedioate (R05299, EC 1.13.11.1). Catalysed by catechol 1,2-dioxygenase: catA (Q3V95_04500).
  3-Methyl-cis,cis-hexadienedioate => 4-Methylmuconolactone. 4-Methylmuconolactone <=> 3-Methyl-cis,cis-hexadienedioate (R05300, EC 5.5.1.1). Catalysed by muconate cycloisomerase: Q3V95_04495.
  3-Methyl-cis,cis-hexadienedioate <=> 3-Methylmuconolactone (R09229, EC 5.5.1.1). Catalysed by muconate cycloisomerase: Q3V95_04495.
  3-Chloro-2-methyldienelactone => 3-Chloro-2-methylmaleylacetate. 3-Chloro-2-methyldienelactone + H2O <=> 3-Chloro-2-methylmaleylacetate (R09220, EC 3.1.1.45). Catalysed by carboxymethylenebutenolidase: Q3V95_12665.
  2-Chloro-5-methyl-cis-dienelactone => 2-Chloro-5-methylmaleylacetate. 2-Chloro-5-methyl-cis-dienelactone + H2O <=> 2-Chloro-5-methylmaleylacetate (R09222, EC 3.1.1.45). Catalysed by carboxymethylenebutenolidase: Q3V95_12665.
